A KEGG organism pathway
Organism: Paracoccidioides lutzii Pb01 (Eukaryotes > Fungi > Ascomycetes > Eurotiomycetes)
Genes are placed on KEGG's reference pathway by orthology. The organism may not use every step.
Only part of this genome's gene assignments is listed here.

[Reaction sequence 1]
1) Pyruvate + Thiamin diphosphate => 2-(alpha-Hydroxyethyl)thiamine diphosphate. Pyruvate + Thiamin diphosphate <=> 2-(alpha-Hydroxyethyl)thiamine diphosphate + CO2 (R00014, EC 1.2.4.1). Catalysed by pyruvate dehydrogenase E1 component subunit alpha: PAAG_08295; pyruvate dehydrogenase E1 component subunit beta: PAAG_01534.
2) 2-(alpha-Hydroxyethyl)thiamine diphosphate + Enzyme N6-(lipoyl)lysine <=> [Dihydrolipoyllysine-residue acetyltransferase] S-acetyldihydrolipoyllysine + Thiamin diphosphate (R03270, EC 1.2.4.1). Catalysed by pyruvate dehydrogenase E1 component subunit alpha: PAAG_08295; pyruvate dehydrogenase E1 component subunit beta: PAAG_01534.
3) [Dihydrolipoyllysine-residue acetyltransferase] S-acetyldihydrolipoyllysine => Acetyl-CoA + Enzyme N6-(dihydrolipoyl)lysine. Acetyl-CoA + Enzyme N6-(dihydrolipoyl)lysine <=> CoA + [Dihydrolipoyllysine-residue acetyltransferase] S-acetyldihydrolipoyllysine (R02569, EC 2.3.1.12). Catalysed by pyruvate dehydrogenase E2 component (dihydrolipoyllysine-residue acetyltransferase): PAAG_00050 (PAAG_11035).
Alternative to steps 1-3: Pyruvate => Acetyl-CoA. Pyruvate + CoA + NAD+ <=> Acetyl-CoA + CO2 + NADH + H+ (R00209, EC 1.2.1.104). Catalysed by pyruvate dehydrogenase E1 component subunit alpha: PAAG_08295; pyruvate dehydrogenase E1 component subunit beta: PAAG_01534; dihydrolipoyl dehydrogenase: PAAG_03330; pyruvate dehydrogenase E2 component (dihydrolipoyllysine-residue acetyltransferase): PAAG_00050.
4) Enzyme N6-(dihydrolipoyl)lysine <=> Enzyme N6-(lipoyl)lysine. Enzyme N6-(dihydrolipoyl)lysine + NAD+ <=> Enzyme N6-(lipoyl)lysine + NADH + H+ (R07618, EC 1.8.1.4). Catalysed by dihydrolipoyl dehydrogenase: PAAG_03330.

[Reaction sequence 2]
1) Glycine + Lipoylprotein <=> [Protein]-S8-aminomethyldihydrolipoyllysine + CO2 (R03425, EC 1.4.4.2). Catalysed by glycine cleavage system P protein (glycine dehydrogenase): PAAG_01568.
2) [Protein]-S8-aminomethyldihydrolipoyllysine + Tetrahydrofolate <=> Dihydrolipoylprotein + 5,10-Methylenetetrahydrofolate + Ammonia (R04125, EC 2.1.2.10). Catalysed by glycine cleavage system T protein (aminomethyltransferase): PAAG_03045.
3) Dihydrolipoylprotein <=> Lipoylprotein. Dihydrolipoylprotein + NAD+ <=> Lipoylprotein + NADH + H+ (R03815, EC 1.8.1.4). Catalysed by dihydrolipoyl dehydrogenase: PAAG_03330.
4) From the substrate of step 2: Glycine + Tetrahydrofolate => Ammonia + 5,10-Methylenetetrahydrofolate. Glycine + Tetrahydrofolate + NAD+ <=> 5,10-Methylenetetrahydrofolate + Ammonia + CO2 + NADH + H+ (R01221, EC 1.4.1.27). Catalysed by glycine cleavage system P protein (glycine dehydrogenase): PAAG_01568; dihydrolipoyl dehydrogenase: PAAG_03330; glycine cleavage system T protein (aminomethyltransferase): PAAG_03045.

[Reaction sequence 3]
1) Octanoyl-[acp] => [Glycine cleavage system H]-N6-octanoyl-L-lysine. Octanoyl-[acp] + Glycine cleavage system H <=> [Glycine cleavage system H]-N6-octanoyl-L-lysine + Acyl-carrier protein (R12428, EC 2.3.1.181). Catalysed by lipoyl(octanoyl) transferase 2: PAAG_05951.
2) [Glycine cleavage system H]-N6-octanoyl-L-lysine => Dihydrolipoylprotein. [Glycine cleavage system H]-N6-octanoyl-L-lysine + [Fe-S] cluster scaffold protein carrying a [4Fe-4S]2+ cluster + 2 S-Adenosyl-L-methionine + 2 Reduced [2Fe-2S] ferredoxin + 8 H+ <=> Dihydrolipoylprotein + [Fe-S] cluster scaffold protein + 2 Hydrogen sulfide + 4 Fe2+ + 2 L-Methionine + 2 5'-Deoxyadenosine + 2 Oxidized [2Fe-2S] ferredoxin (R12424, EC 2.8.1.8). Catalysed by lipoyl synthase: PAAG_05935.

[Further reactions]
[Lipoyl-carrier protein E2]-N6-octanoyl-L-lysine => Enzyme N6-(dihydrolipoyl)lysine. [Lipoyl-carrier protein E2]-N6-octanoyl-L-lysine + [Fe-S] cluster scaffold protein carrying a [4Fe-4S]2+ cluster + 2 S-Adenosyl-L-methionine + 2 Reduced [2Fe-2S] ferredoxin + 8 H+ <=> Enzyme N6-(dihydrolipoyl)lysine + [Fe-S] cluster scaffold protein + 2 Hydrogen sulfide + 4 Fe2+ + 2 L-Methionine + 2 5'-Deoxyadenosine + 2 Oxidized [2Fe-2S] ferredoxin (R12423, EC 2.8.1.8). Catalysed by lipoyl synthase: PAAG_05935.
Links Enzyme N6-(dihydrolipoyl)lysine + 2-Methylpropanoyl-CoA and [Dihydrolipoyllysine-residue (2-methylpropanoyl)transferase] S-(2-methylpropanoyl)dihydrolipoyllysine. 2-Methylpropanoyl-CoA + Enzyme N6-(dihydrolipoyl)lysine <=> CoA + [Dihydrolipoyllysine-residue (2-methylpropanoyl)transferase] S-(2-methylpropanoyl)dihydrolipoyllysine (R02662, EC 2.3.1.168). Catalysed by 2-oxoisovalerate dehydrogenase E2 component (dihydrolipoyl transacylase): PAAG_02769.
Links Enzyme N6-(dihydrolipoyl)lysine + (S)-2-Methylbutanoyl-CoA and [Dihydrolipoyllysine-residue (2-methylpropanoyl)transferase] S-(2-methylbutanoyl)dihydrolipoyllysine. (S)-2-Methylbutanoyl-CoA + Enzyme N6-(dihydrolipoyl)lysine <=> CoA + [Dihydrolipoyllysine-residue (2-methylpropanoyl)transferase] S-(2-methylbutanoyl)dihydrolipoyllysine (R03174, EC 2.3.1.168). Catalysed by 2-oxoisovalerate dehydrogenase E2 component (dihydrolipoyl transacylase): PAAG_02769.
Links Enzyme N6-(dihydrolipoyl)lysine + 3-Methylbutanoyl-CoA and [Dihydrolipoyllysine-residue (2-methylpropanoyl)transferase] S-(3-methylbutanoyl)dihydrolipoyllysine. 3-Methylbutanoyl-CoA + Enzyme N6-(dihydrolipoyl)lysine <=> CoA + [Dihydrolipoyllysine-residue (2-methylpropanoyl)transferase] S-(3-methylbutanoyl)dihydrolipoyllysine (R04097, EC 2.3.1.168). Catalysed by 2-oxoisovalerate dehydrogenase E2 component (dihydrolipoyl transacylase): PAAG_02769.
2-Oxoglutarate + Thiamin diphosphate => 3-Carboxy-1-hydroxypropyl-ThPP. 2-Oxoglutarate + Thiamin diphosphate <=> 3-Carboxy-1-hydroxypropyl-ThPP + CO2 (R00621, EC 1.2.4.2). Catalysed by 2-oxoglutarate dehydrogenase E1 component: PAAG_02732.
3-Carboxy-1-hydroxypropyl-ThPP + Enzyme N6-(lipoyl)lysine <=> [Dihydrolipoyllysine-residue succinyltransferase] S-succinyldihydrolipoyllysine + Thiamin diphosphate (R03316, EC 1.2.4.2). Catalysed by 2-oxoglutarate dehydrogenase E1 component: PAAG_02732.
Links Thiamin diphosphate + 3-Methyl-2-oxobutanoic acid and 2-Methyl-1-hydroxypropyl-ThPP. 3-Methyl-2-oxobutanoic acid + Thiamin diphosphate <=> 2-Methyl-1-hydroxypropyl-ThPP + CO2 (R07599, EC 1.2.4.4). Catalysed by 2-oxoisovalerate dehydrogenase E1 component subunit alpha: PAAG_01310; 2-oxoisovalerate dehydrogenase E1 component subunit beta: PAAG_01194.
Links 2-Methyl-1-hydroxypropyl-ThPP + Enzyme N6-(lipoyl)lysine and Thiamin diphosphate + [Dihydrolipoyllysine-residue (2-methylpropanoyl)transferase] S-(2-methylpropanoyl)dihydrolipoyllysine. 2-Methyl-1-hydroxypropyl-ThPP + Enzyme N6-(lipoyl)lysine <=> [Dihydrolipoyllysine-residue (2-methylpropanoyl)transferase] S-(2-methylpropanoyl)dihydrolipoyllysine + Thiamin diphosphate (R07600, EC 1.2.4.4). Catalysed by 2-oxoisovalerate dehydrogenase E1 component subunit alpha: PAAG_01310; 2-oxoisovalerate dehydrogenase E1 component subunit beta: PAAG_01194.
Links Thiamin diphosphate + 4-Methyl-2-oxopentanoate and 3-Methyl-1-hydroxybutyl-ThPP. 4-Methyl-2-oxopentanoate + Thiamin diphosphate <=> 3-Methyl-1-hydroxybutyl-ThPP + CO2 (R07601, EC 1.2.4.4). Catalysed by 2-oxoisovalerate dehydrogenase E1 component subunit alpha: PAAG_01310; 2-oxoisovalerate dehydrogenase E1 component subunit beta: PAAG_01194.
Links 3-Methyl-1-hydroxybutyl-ThPP + Enzyme N6-(lipoyl)lysine and Thiamin diphosphate + [Dihydrolipoyllysine-residue (2-methylpropanoyl)transferase] S-(3-methylbutanoyl)dihydrolipoyllysine. 3-Methyl-1-hydroxybutyl-ThPP + Enzyme N6-(lipoyl)lysine <=> [Dihydrolipoyllysine-residue (2-methylpropanoyl)transferase] S-(3-methylbutanoyl)dihydrolipoyllysine + Thiamin diphosphate (R07602, EC 1.2.4.4). Catalysed by 2-oxoisovalerate dehydrogenase E1 component subunit alpha: PAAG_01310; 2-oxoisovalerate dehydrogenase E1 component subunit beta: PAAG_01194.
Links Thiamin diphosphate + (S)-3-Methyl-2-oxopentanoic acid and 2-Methyl-1-hydroxybutyl-ThPP. (S)-3-Methyl-2-oxopentanoic acid + Thiamin diphosphate <=> 2-Methyl-1-hydroxybutyl-ThPP + CO2 (R07603, EC 1.2.4.4). Catalysed by 2-oxoisovalerate dehydrogenase E1 component subunit alpha: PAAG_01310; 2-oxoisovalerate dehydrogenase E1 component subunit beta: PAAG_01194.
Links 2-Methyl-1-hydroxybutyl-ThPP + Enzyme N6-(lipoyl)lysine and Thiamin diphosphate + [Dihydrolipoyllysine-residue (2-methylpropanoyl)transferase] S-(2-methylbutanoyl)dihydrolipoyllysine. 2-Methyl-1-hydroxybutyl-ThPP + Enzyme N6-(lipoyl)lysine <=> [Dihydrolipoyllysine-residue (2-methylpropanoyl)transferase] S-(2-methylbutanoyl)dihydrolipoyllysine + Thiamin diphosphate (R07604, EC 1.2.4.4). Catalysed by 2-oxoisovalerate dehydrogenase E1 component subunit alpha: PAAG_01310; 2-oxoisovalerate dehydrogenase E1 component subunit beta: PAAG_01194.
[Dihydrolipoyllysine-residue succinyltransferase] S-glutaryldihydrolipoyllysine => Enzyme N6-(dihydrolipoyl)lysine + Glutaryl-CoA. Glutaryl-CoA + Enzyme N6-(dihydrolipoyl)lysine <=> CoA + [Dihydrolipoyllysine-residue succinyltransferase] S-glutaryldihydrolipoyllysine (R02571, EC 2.3.1.61). Catalysed by 2-oxoglutarate dehydrogenase E2 component (dihydrolipoamide succinyltransferase): PAAG_08915.
[Dihydrolipoyllysine-residue succinyltransferase] S-succinyldihydrolipoyllysine => Succinyl-CoA + Enzyme N6-(dihydrolipoyl)lysine. Succinyl-CoA + Enzyme N6-(dihydrolipoyl)lysine <=> CoA + [Dihydrolipoyllysine-residue succinyltransferase] S-succinyldihydrolipoyllysine (R02570, EC 2.3.1.61). Catalysed by 2-oxoglutarate dehydrogenase E2 component (dihydrolipoamide succinyltransferase): PAAG_08915.
(R)-Lipoate => Lipoyl-AMP. ATP + (R)-Lipoate <=> Diphosphate + Lipoyl-AMP (R07770, EC 6.3.1.20). Catalysed by lipoate---protein ligase: PAAG_07660.
Octanoic acid => [Lipoyl-carrier protein E2]-N6-octanoyl-L-lysine. ATP + Octanoic acid + Lipoyl-carrier protein E2 <=> [Lipoyl-carrier protein E2]-N6-octanoyl-L-lysine + AMP + Diphosphate (R12429, EC 6.3.1.20). Catalysed by lipoate---protein ligase: PAAG_07660.
(R)-Lipoate => Lipoylprotein. ATP + (R)-Lipoate + Glycine cleavage system H <=> Lipoylprotein + AMP + Diphosphate (R12433, EC 6.3.1.20). Catalysed by lipoate---protein ligase: PAAG_07660.
Dihydrolipoate => Dihydrolipoyl-AMP. ATP + Dihydrolipoate <=> Dihydrolipoyl-AMP + Diphosphate (R12434). Catalysed by lipoate---protein ligase: PAAG_07660.
(R)-Lipoate => Enzyme N6-(lipoyl)lysine. ATP + (R)-Lipoate + Lipoyl-carrier protein E2 <=> Enzyme N6-(lipoyl)lysine + AMP + Diphosphate (R12449, EC 6.3.1.20). Catalysed by lipoate---protein ligase: PAAG_07660.

This pathway is Lipoic acid metabolism - Paracoccidioides lutzii Pb01.
KEGG pathway pbl00785
Class: Metabolism > Metabolism of cofactors and vitamins

[Modules complete in this genome]
Glycine cleavage system (M00621)
Pyruvate oxidation, pyruvate => acetyl-CoA (M00307)
Lipoic acid biosynthesis, eukaryotes, octanoyl-ACP => dihydrolipoyl-H (M00882)
